L-valine biosynthesis in Ensifer oleiphilus

Class: Amino-acid biosynthesis. Proteins placed by automatic annotation (unreviewed entries).

Sub-pathway: L-valine from pyruvate
Step 1 of 4: acetolactate synthase (EC 2.2.1.6). Genes: HT585_09815 (A0A7Y6UM97), ilvN (HT585_09810, A0A7Y6UMH1)
  2 pyruvate + H(+) = (2S)-2-acetolactate + CO2 [RHEA:25249]
Step 2 of 4: ketol-acid reductoisomerase (NADP(+)) (EC 1.1.1.86); ketol-acid reductoisomerase [NAD(P)(+)] (EC 1.1.1.383). Genes: ilvC (HT585_09505, A0A7Y6UML8)
  (2R)-2,3-dihydroxy-3-methylbutanoate + NADP(+) = (2S)-2-acetolactate + NADPH + H(+) [RHEA:22068]
  (2R,3R)-2,3-dihydroxy-3-methylpentanoate + NADP(+) = (S)-2-ethyl-2-hydroxy-3-oxobutanoate + NADPH + H(+) [RHEA:13493]
Step 3 of 4: dihydroxy-acid dehydratase (EC 4.2.1.9). Genes: ilvD (HT585_16955, A0A7Y6UNR8), ilvD (HT585_22270, A0A7Y6UPU3)
  (2R)-2,3-dihydroxy-3-methylbutanoate = 3-methyl-2-oxobutanoate + H2O [RHEA:24809]
  (2R,3R)-2,3-dihydroxy-3-methylpentanoate = (S)-3-methyl-2-oxopentanoate + H2O [RHEA:27694]
Step 4 of 4: branched-chain-amino-acid transaminase (EC 2.6.1.42). Genes: ilvE (HT585_11180, A0A7Y6UMH4)
  L-isoleucine + 2-oxoglutarate = (S)-3-methyl-2-oxopentanoate + L-glutamate [RHEA:24801]
  L-valine + 2-oxoglutarate = 3-methyl-2-oxobutanoate + L-glutamate [RHEA:24813]
  L-leucine + 2-oxoglutarate = 4-methyl-2-oxopentanoate + L-glutamate [RHEA:18321]
